Photosynthesis > photophosphorylation > cytochrome b6/f complex > component PetG/V
Brassica rapa, MapMan bin assignment (PLAZA 5.0)

Identifier: 1.1.2.5
Parent bin: Photosynthesis > photophosphorylation > cytochrome b6/f complex

Genes assigned to this bin (6):
BraSC103t45458Z, BraSC138t45569Z, BraSC25t45859Z, BraSC58t46428Z, BraSC58t46490Z, BraSC59t46584Z
